# Amino acid metabolism > degradation > branched-chain amino acid > 3-hydroxyisobutyryl-CoA hydrolase (CHY)

Organism: Petunia axillaris
Source: MapMan bin assignment (PLAZA 5.0)

Genes assigned to this bin (4):
Peaxi162Scf00071g00830, Peaxi162Scf00146g00717, Peaxi162Scf01110g00217, Peaxi162Scf01110g00218

Identifier: 4.2.7.4
Parent bin: Amino acid metabolism > degradation > branched-chain amino acid
